# Biotin metabolism - Cyanistes caeruleus (blue tit)
KEGG pathway ccae00780
Organism: Cyanistes caeruleus (blue tit) (Eukaryotes > Animals > Birds > Passeriformes)
Derived from the reference map by orthology, which does not show that the pathway is active here.
Class: Metabolism > Metabolism of cofactors and vitamins

Reactions
- Malonyl-[acp] methyl ester => 3-Ketoglutaryl-[acp] methyl ester. Malonyl-[acp] methyl ester + Malonyl-[acyl-carrier protein] <=> 3-Ketoglutaryl-[acp] methyl ester + CO2 + Acyl-carrier protein (R10115, EC 2.3.1.179). Catalysed by 3-oxoacyl-[acyl-carrier-protein] synthase II: OXSM (111923488).
- Glutaryl-[acp] methyl ester => 3-Ketopimeloyl-[acp] methyl ester. Glutaryl-[acp] methyl ester + Malonyl-[acyl-carrier protein] <=> 3-Ketopimeloyl-[acp] methyl ester + CO2 + Acyl-carrier protein (R10119, EC 2.3.1.179). Catalysed by 3-oxoacyl-[acyl-carrier-protein] synthase II: OXSM.
- Biotin => Biotinyl-5'-AMP. ATP + Biotin <=> Diphosphate + Biotinyl-5'-AMP (R01074, EC 6.3.4.10, 6.3.4.11, 6.3.4.15, 6.3.4.9). Catalysed by biotin---protein ligase: HLCS (111928640).
- Biotinyl-5'-AMP => Holo-[carboxylase]. Biotinyl-5'-AMP + Apo-[carboxylase] <=> AMP + Holo-[carboxylase] (R05145, EC 6.3.4.10, 6.3.4.11, 6.3.4.15, 6.3.4.9). Catalysed by biotin---protein ligase: HLCS.
- Biocytin => L-Lysine + Biotin. Biocytin + H2O <=> Biotin + L-Lysine (R01077, EC 3.5.1.12). Catalysed by biotinidase: BTD (111923444).
